Organism: Paenimyroides baculatum. Proteins placed by automatic annotation (unreviewed entries).

Sub-pathway: D-glyceraldehyde 3-phosphate and glycerone phosphate from D-glucose
Step 2 of 4: glucose-6-phosphate isomerase (EC 5.3.1.9). Genes: pgi (F0460_10315, A0A5M6CGI8)
  alpha-D-glucose 6-phosphate = beta-D-fructose 6-phosphate [RHEA:11816]
Step 3 of 4: 6-phosphofructokinase (EC 2.7.1.11). Genes: pfkA (F0460_14165, A0A5M6CFW1)
  beta-D-fructose 6-phosphate + ATP = beta-D-fructose 1,6-bisphosphate + ADP + H(+) [RHEA:16109]
Step 4 of 4: fructose-bisphosphate aldolase (EC 4.1.2.13). Genes: fbaA (F0460_06595, A0A5M6CQJ8)
  beta-D-fructose 1,6-bisphosphate = D-glyceraldehyde 3-phosphate + dihydroxyacetone phosphate [RHEA:14729]

Sub-pathway: D-glyceraldehyde 3-phosphate from glycerone phosphate
Step 1 of 1: triose-phosphate isomerase (EC 5.3.1.1). Genes: tpiA (F0460_09665, A0A5M6CM25)
  D-glyceraldehyde 3-phosphate = dihydroxyacetone phosphate [RHEA:18585]

Sub-pathway: pyruvate from D-glyceraldehyde 3-phosphate
Step 2 of 5: phosphoglycerate kinase (EC 2.7.2.3). Genes: pgk (F0460_15495, A0A5M6CF04)
  (2R)-3-phosphoglycerate + ATP = (2R)-3-phospho-glyceroyl phosphate + ADP [RHEA:14801]
Step 3 of 5: phosphoglycerate mutase (2,3-diphosphoglycerate-dependent) (EC 5.4.2.11); phosphoglycerate mutase (2,3-diphosphoglycerate-independent) (EC 5.4.2.12). Genes: gpmI (F0460_06825, A0A5M6CM31)
  (2R)-2-phosphoglycerate = (2R)-3-phosphoglycerate [RHEA:15901]
Step 4 of 5: phosphopyruvate hydratase (EC 4.2.1.11). Genes: eno (F0460_11925, A0A5M6CHZ6)
  (2R)-2-phosphoglycerate = phosphoenolpyruvate + H2O [RHEA:10164]
Step 5 of 5: pyruvate kinase (EC 2.7.1.40). Genes: pyk (F0460_14525, A0A5M6CBC3)
  pyruvate + ATP = phosphoenolpyruvate + ADP + H(+) [RHEA:18157]

Pathway: glycolysis (carbohydrate degradation) in Paenimyroides baculatum.
